One subsystem of EMBL GEMs Marinobacter nitratireducens AK21, a genome-scale metabolic model of Marinobacter nitratireducens AK21: 134 reactions and 128 genes.
The model file names no subsystems; reactions are grouped by the subsystem or pathway that their identifiers have in BiGG, VMH, KEGG or MetaCyc, so a group may be only a fragment of its pathway.

1. 4-aminobenzoate synthase, EC 4.1.3.38
   4-amino-4-deoxychorismate -> 4-Aminobenzoate + H+ + Pyruvate  (cytosol)
   Genes: WP_036128446.1 or WP_081849447.1

2. Dihydropteroate synthase, EC 2.5.1.15
   4-Aminobenzoate + 6-hydroxymethyl-dihydropterin pyrophosphate -> Dihydropteroate + Diphosphate  (cytosol)
   Genes: WP_036132369.1

3. Dihydrofolate synthase, EC 6.3.2.17
   ATP + Dihydropteroate + L-Glutamate -> ADP + 7,8-Dihydrofolate + H+ + Phosphate  (cytosol)
   Genes: WP_036129585.1

4. Dihydrofolate reductase, EC 1.5.1.3
   7,8-Dihydrofolate + H+ + NADPH <-> NADP+ + 5,6,7,8-Tetrahydrofolate  (cytosol)
   Genes: WP_036131896.1

5. 1-deoxy-D-xylulose 5-phosphate synthase, EC 2.2.1.7
   Glyceraldehyde 3-phosphate + H+ + Pyruvate -> CO2 + 1-deoxy-D-xylulose 5-phosphate  (cytosol)
   Genes: WP_036131910.1

6. 1-deoxy-D-xylulose reductoisomerase, EC 1.1.1.267
   1-deoxy-D-xylulose 5-phosphate + H+ + NADPH -> 2-C-methyl-D-erythritol 4-phosphate + NADP+  (cytosol)
   Genes: WP_036128178.1

7. 2-C-methyl-D-erythritol 4-phosphate cytidylyltransferase, EC 2.7.7.60
   2-C-methyl-D-erythritol 4-phosphate + CTP + H+ -> 4-(cytidine 5'-diphospho)-2-C-methyl-D-erythritol + Diphosphate  (cytosol)
   Genes: WP_036129518.1

8. 4-(cytidine 5'-diphospho)-2-C-methyl-D-erythritol kinase, EC 2.7.1.148
   4-(cytidine 5'-diphospho)-2-C-methyl-D-erythritol + ATP -> 2-phospho-4-(cytidine 5'-diphospho)-2-C-methyl-D-erythritol + ADP + H+  (cytosol)
   Genes: WP_036131795.1

9. 2-C-methyl-D-erythritol 2,4-cyclodiphosphate synthase, EC 4.6.1.12
   2-phospho-4-(cytidine 5'-diphospho)-2-C-methyl-D-erythritol -> 2-C-methyl-D-erythritol 2,4-cyclodiphosphate + CMP  (cytosol)
   Genes: WP_036129517.1

10. 2C-methyl-D-erythritol 2,4 cyclodiphosphate dehydratase
   2-C-methyl-D-erythritol 2,4-cyclodiphosphate + NADH -> 1-hydroxy-2-methyl-2-(E)-butenyl 4-diphosphate + H2O + NAD+  (cytosol)
   Genes: WP_036134041.1

11. 1-hydroxy-2-methyl-2-(E)-butenyl 4-diphosphate reductase (dmpp), EC 1.17.1.2
   H+ + 1-hydroxy-2-methyl-2-(E)-butenyl 4-diphosphate + NADH -> Dimethylallyl diphosphate + H2O + NAD+  (cytosol)
   Genes: WP_036129434.1

12. Dimethylallyltranstransferase, EC 2.5.1.1
   Dimethylallyl diphosphate + Isopentenyl diphosphate -> Geranyl diphosphate + Diphosphate  (cytosol)
   Genes: WP_036131908.1

13. Geranyltranstransferase, EC 2.5.1.10
   Geranyl diphosphate + Isopentenyl diphosphate -> Farnesyl diphosphate + Diphosphate  (cytosol)
   Genes: WP_036131908.1

14. Heme O synthase, EC 2.5.1.-
   Farnesyl diphosphate + H2O + Protoheme -> Heme O + Diphosphate  (cytosol)
   Genes: WP_036133188.1

15. Octaprenyl pyrophosphate synthase, EC 2.5.1.90
   Farnesyl diphosphate + 5 Isopentenyl diphosphate -> All-trans-Octaprenyl diphosphate + 5 Diphosphate  (cytosol)
   Genes: WP_036134658.1

16. 1,4-dihydroxy-2-naphthoate octaprenyltransferase
   1,4-Dihydroxy-2-naphthoate + All-trans-Octaprenyl diphosphate -> 2-Demethylmenaquinone 8 + CO2 + H+ + Diphosphate  (cytosol)
   Genes: WP_036127537.1

17. S-adenosylmethione:2-demethylmenaquinone methyltransferase
   2-Demethylmenaquinone 8 + S-Adenosyl-L-methionine -> S-Adenosyl-L-homocysteine + H+ + Menaquinone 8  (cytosol)
   Genes: WP_036132539.1 or WP_051668919.1

18. 1,4-dihydroxy-2-naphthoate octaprenyltransferase, EC 2.5.1.74
   1,4-Dihydroxy-2-naphthoate + H+ + All-trans-Octaprenyl diphosphate -> 2-Demethylmenaquinol 8 + CO2 + Diphosphate  (cytosol)
   Genes: WP_036127537.1

19. S-adenosylmethione:2-demthylmenaquinole methyltransferase (menaquinone 8), EC 2.1.1.163
   2-Demethylmenaquinol 8 + S-Adenosyl-L-methionine -> S-Adenosyl-L-homocysteine + H+ + Menaquinol 8  (cytosol)
   Genes: WP_036129593.1 or WP_036132539.1

20. Hydroxybenzoate octaprenyltransferase, EC 2.5.1.39
   4-Hydroxybenzoate + All-trans-Octaprenyl diphosphate -> 3-Octaprenyl-4-hydroxybenzoate + Diphosphate  (cytosol)
   Genes: WP_036132854.1

21. Octaprenyl-hydroxybenzoate decarboxylase, EC 4.1.1.98
   3-Octaprenyl-4-hydroxybenzoate + H+ -> 2-Octaprenylphenol + CO2  (cytosol)
   Genes: WP_036134185.1

22. 2-Octaprenylphenol hydroxylase
   2-Octaprenylphenol + 0.5 O2 -> 2-Octaprenyl-6-hydroxyphenol  (cytosol)
   Genes: WP_036132543.1

23. Undecaprenyl diphosphate synthase, EC 2.5.1, 2.5.1.31, 2.5.1.
   Farnesyl diphosphate + 8 Isopentenyl diphosphate -> 8 Diphosphate + Undecaprenyl diphosphate  (cytosol)
   Genes: WP_036128175.1

24. 1-hydroxy-2-methyl-2-(E)-butenyl 4-diphosphate reductase (ipdp), EC 1.17.1.2
   H+ + 1-hydroxy-2-methyl-2-(E)-butenyl 4-diphosphate + NADH -> H2O + Isopentenyl diphosphate + NAD+  (cytosol)
   Genes: WP_036129434.1 or WP_036134635.1

25. Pyridoxine 5'-phosphate synthase
   1-deoxy-D-xylulose 5-phosphate + NAD+ + O-Phospho-4-hydroxy-L-threonine -> CO2 + H+ + 2 H2O + NADH + Pyridoxine 5'-phosphate + Phosphate  (cytosol)
   Genes: WP_036131638.1 and WP_036132721.1

26. Pyridoxine 5'-phosphate oxidase, EC 1.4.3.5
   O2 + Pyridoxine 5'-phosphate -> Hydrogen peroxide + Pyridoxal 5'-phosphate  (cytosol)
   Genes: WP_036134391.1 or WP_051669022.1

27. D-alanine transaminase
   D-Alanine + Pyridoxal 5'-phosphate -> Pyridoxamine 5'-phosphate + Pyruvate  (cytosol)
   Genes: WP_036134687.1

28. Pyridoxamine 5'-phosphate oxidase, EC 1.4.3.5
   H2O + O2 + Pyridoxamine 5'-phosphate -> Hydrogen peroxide + Ammonium + Pyridoxal 5'-phosphate  (cytosol)
   Genes: WP_036134391.1 or WP_051669022.1

29. Alanine transaminase
   L-Alanine + Pyridoxal 5'-phosphate -> Pyridoxamine 5'-phosphate + Pyruvate  (cytosol)
   Genes: WP_036134687.1

30. Thiazole phosphate synthesis
   ATP + L-Cysteine + 1-deoxy-D-xylulose 5-phosphate + L-Tyrosine -> 4-Methyl-5-(2-phosphoethyl)-thiazole + L-Alanine + AMP + CO2 + H+ + H2O + Diphosphate + 4-Hydroxy-benzyl alcohol  (cytosol)
   Genes: WP_036134672.1

31. Thiamine-phosphate diphosphorylase, EC 2.5.1.3
   2-Methyl-4-amino-5-hydroxymethylpyrimidine diphosphate + 4-Methyl-5-(2-phosphoethyl)-thiazole + H+ -> Diphosphate + Thiamin monophosphate  (cytosol)
   Genes: WP_036134360.1

32. Thiamine-phosphate kinase, EC 2.7.4.16
   ATP + Thiamin monophosphate -> ADP + Thiamine diphosphate  (cytosol)
   Genes: WP_036132943.1 or WP_036134672.1

33. Thiamin pyrophosphatase, EC 3.6.1.15
   H2O + Thiamine diphosphate -> H+ + Phosphate + Thiamin monophosphate  (cytosol)
   Genes: WP_036128591.1

34. Thiazole phosphate synthesis
   ATP + Dehydroglycine + 1-deoxy-D-xylulose 5-phosphate + H+ + IscS with bound sulfur + NADPH -> 4-Methyl-5-(2-phosphoethyl)-thiazole + AMP + CO2 + 2 H2O + IscS sulfur acceptor protein + NADP+ + Diphosphate  (cytosol)

35. ISC Cysteine desulfuration
   L-Cysteine + IscS sulfur acceptor protein -> L-Alanine + IscS with bound sulfur  (cytosol)
   Genes: WP_036129337.1

36. MoaD sulfuration (nadh, assumed)
   IscS with bound sulfur + MoaD Protein with bound AMP + NADH -> AMP + IscS sulfur acceptor protein + MoaD Protein with thiocarboxylate + NAD+  (cytosol)
   Genes: WP_036129337.1 and WP_036134180.1

37. Molybdopterin synthase
   Cyclic pyranopterin monophosphate + Cu2+ + 2 MoaD Protein with thiocarboxylate -> 5 H+ + 2 MoaD Protein with carboxylate + Molybdopterin  (cytosol)
   Genes: WP_036134178.1 and WP_036134180.1

38. Molybdopterin synthase sulfurylase
   ATP + H+ + MoaD Protein with carboxylate -> MoaD Protein with bound AMP + Diphosphate  (cytosol)
   Genes: WP_036131788.1

39. Molybdopterin adenylyltransferase, EC 2.7.7.75
   ATP + H+ + Molybdopterin -> Adenylated molybdopterin + Diphosphate  (cytosol)
   Genes: WP_036134504.1

40. Bis-molybdenum cofactor synthase
   Molybdenum cofactor + Adenylated molybdopterin -> AMP + Bis-molybdenum cofactor + Cu2+  (cytosol)
   Genes: WP_036134182.1

41. Bis-molybdopterin guanine dinucleotide synthase (single GDP)
   Bis-molybdenum cofactor + GTP + H+ -> Bis-molybdopterin mono-guanine dinucleotide + Diphosphate  (cytosol)
   Genes: WP_036134176.1

42. Bis-molybdopterin guanine dinucleotide synthase
   Bis-molybdopterin mono-guanine dinucleotide + GTP + H+ -> Bis-molybdopterin guanine dinucleotide + Diphosphate  (cytosol)
   Genes: WP_036134176.1

43. Molybdenum cofactor synthase
   2 H+ + Molybdate + Adenylated molybdopterin -> AMP + Cu2+ + H2O + Molybdenum cofactor  (cytosol)
   Genes: WP_036134182.1

44. 4-amino-2-methyl-5-phosphomethylpyrimidine synthetase
   5-amino-1-(5-phospho-D-ribosyl)imidazole + H2O + NAD+ -> 4-Amino-2-methyl-5-phosphomethylpyrimidine + 2 Formate + 3 H+ + NADH  (cytosol)
   Genes: WP_036134771.1

45. Phosphomethylpyrimidine kinase, EC 2.7.4.7
   4-Amino-2-methyl-5-phosphomethylpyrimidine + ATP -> 2-Methyl-4-amino-5-hydroxymethylpyrimidine diphosphate + ADP  (cytosol)
   Genes: WP_036134360.1 or WP_036134361.1

46. 2-Methyl-4-amino-5-hydroxymethylpyrimidine diphosphatase
   2-Methyl-4-amino-5-hydroxymethylpyrimidine diphosphate + H2O -> 4-Amino-2-methyl-5-phosphomethylpyrimidine + H+ + Phosphate  (cytosol)
   Genes: WP_036128591.1

47. Aspartate 1-decarboxylase, EC 4.1.1.15
   L-Aspartate + H+ -> Beta-Alanine + CO2  (cytosol)
   Genes: WP_036132821.1

48. Pantothenate synthase, EC 6.3.2.1
   Beta-Alanine + ATP + (R)-Pantoate -> AMP + H+ + (R)-Pantothenate + Diphosphate  (cytosol)
   Genes: WP_036134335.1

49. Pantothenate kinase, EC 2.7.1.33
   ATP + (R)-Pantothenate -> D-4'-Phosphopantothenate + ADP + H+  (cytosol)
   Genes: WP_036135018.1

50. Phosphopantothenate-cysteine ligase, EC 6.3.2.5
   D-4'-Phosphopantothenate + CTP + L-Cysteine -> N-((R)-4-Phosphopantothenoyl)-L-cysteine + CMP + H+ + Diphosphate  (cytosol)
   Genes: WP_036132777.1

51. Phosphopantothenoylcysteine decarboxylase, EC 4.1.1.36
   N-((R)-4-Phosphopantothenoyl)-L-cysteine + H+ -> CO2 + Pantetheine 4'-phosphate  (cytosol)
   Genes: WP_036132777.1

52. Pantetheine-phosphate adenylyltransferase, EC 2.7.7.3
   ATP + H+ + Pantetheine 4'-phosphate -> Dephospho-CoA + Diphosphate  (cytosol)
   Genes: WP_036132801.1

53. Dephospho-CoA kinase, EC 2.7.1.24
   ATP + Dephospho-CoA -> ADP + CoA + H+  (cytosol)
   Genes: WP_036130797.1

54. L-aspartate oxidase, EC 1.4.3.16
   L-Aspartate + O2 -> H+ + Hydrogen peroxide + Iminoaspartate  (cytosol)
   Genes: WP_036131670.1

55. Quinolinate synthase, EC 2.5.1.72
   Dihydroxyacetone phosphate + Iminoaspartate -> 2 H2O + Phosphate + Quinolinate  (cytosol)
   Genes: WP_036128679.1

56. Nicotinate-nucleotide diphosphorylase (carboxylating), EC 2.4.2.19
   2 H+ + 5-Phospho-alpha-D-ribose 1-diphosphate + Quinolinate -> CO2 + Nicotinate D-ribonucleotide + Diphosphate  (cytosol)
   Genes: WP_036129491.1

57. Biotin synthase (ala-L producing)
   L-Cysteine + Dethiobiotin -> L-Alanine + Biotin + 2 H+  (cytosol)
   Genes: WP_036130613.1

58. Biotin synthase, EC 2.8.1.6
   Dethiobiotin + 2 Sulfur <-> Biotin + Hydrogen sulfide  (cytosol)

59. Biotin synthase, EC 2.8.1.6
   S-Adenosyl-L-methionine + Dethiobiotin + Sulfur -> Biotin + 5'-Deoxyadenosine + H+ + L-Methionine  (cytosol)
   Genes: WP_036130613.1

60. 5'-deoxyadenosine nuclosidase
   5'-Deoxyadenosine + H2O -> 5'-deoxyribose + Adenine  (cytosol)

61. Chorismate pyruvate lyase, EC 4.1.3.40
   Chorismate -> 4-Hydroxybenzoate + Pyruvate  (cytosol)
   Genes: WP_081849552.1

62. Cyclic pyranopterin monophosphate synthase, EC 4.1.99.18
   GTP + H2O -> Cyclic pyranopterin monophosphate + Diphosphate  (cytosol)
   Genes: WP_036129803.1 and WP_036131916.1

63. 3,4-Dihydroxy-2-butanone-4-phosphate synthase, EC 4.1.99.12
   D-Ribulose 5-phosphate -> 3,4-dihydroxy-2-butanone 4-phosphate + Formate + H+  (cytosol)
   Genes: WP_036134680.1

64. Riboflavin synthase, EC 2.5.1.78
   4-(1-D-Ribitylamino)-5-aminouracil + 3,4-dihydroxy-2-butanone 4-phosphate -> 6,7-Dimethyl-8-(1-D-ribityl)lumazine + 2 H2O + Phosphate  (cytosol)
   Genes: WP_036128367.1 or WP_036134678.1

65. Riboflavin synthase, EC 2.5.1.9
   2 6,7-Dimethyl-8-(1-D-ribityl)lumazine -> 4-(1-D-Ribitylamino)-5-aminouracil + Riboflavin  (cytosol)

66. Riboflavin kinase, EC 2.7.1.26
   ATP + Riboflavin -> ADP + FMN + H+  (cytosol)
   Genes: WP_036134644.1

67. FMN adenylyltransferase, EC 2.7.7.2
   ATP + FMN + H+ -> FAD + Diphosphate  (cytosol)
   Genes: WP_036134644.1

68. FMN reductase, EC 1.5.1.39
   FMN + H+ + NADPH -> Reduced FMN + NADP+  (cytosol)
   Genes: WP_036134187.1

69. Erythrose 4-phosphate dehydrogenase, EC 1.2.1.72
   D-Erythrose 4-phosphate + H2O + NAD+ <-> 4-Phospho-D-erythronate + 2 H+ + NADH  (cytosol)
   Genes: WP_036129873.1 or WP_036132924.1

70. Erythronate 4-phosphate (4per) dehydrogenase, EC 1.1.1.290
   4-Phospho-D-erythronate + NAD+ <-> H+ + NADH + 2-Oxo-3-hydroxy-4-phosphobutanoate  (cytosol)
   Genes: WP_036128564.1

71. O-Phospho-4-hydroxy-L-threonine:2-oxoglutarate aminotransferase, EC 2.6.1.52
   L-Glutamate + 2-Oxo-3-hydroxy-4-phosphobutanoate <-> 2-Oxoglutarate + O-Phospho-4-hydroxy-L-threonine  (cytosol)
   Genes: WP_036129439.1

72. 4-Hydroxy-L-threonine synthase, EC 4.2.3.1
   H2O + O-Phospho-4-hydroxy-L-threonine -> 4-Hydroxy-L-threonine + Phosphate  (cytosol)
   Genes: WP_036131691.1

73. FAD reductase, EC 1.5.1.45
   FAD + H+ + NADH -> FADH2 + NAD+  (cytosol)
   Genes: WP_036134187.1

74. Fe(III) reduction
   FADH2 + 2 Fe3+ -> FAD + 2 Fe2+ + 2 H+  (cytosol)
   Genes: WP_036134187.1

75. Ferrochelatase, EC 4.99.1.1
   Fe2+ + Protoporphyrin -> 2 H+ + Protoheme  (cytosol)
   Genes: WP_036128941.1

76. SUF [2Fe-2S] Synthesis II
   ATP + FADH2 + 2 Fe2+ + H2O + SufBCD with bound [2Fe-2S] cluster + 2 SufSE with bound sulfur -> ADP + FAD + 7 H+ + Phosphate + SufBCD with two bound [2Fe-2S] clusters + 2 SufSE sulfur acceptor complex  (cytosol)

77. SUF [4Fe-4S] Reduction
   FADH2 + 2 H+ + SufBCD with two bound [2Fe-2S] clusters -> FAD + SufBCD with bound [4Fe-4S] cluster  (cytosol)
   Genes: WP_036132176.1 and WP_036132179.1 and WP_036132182.1

78. SUF [4Fe-4S] Transfer
   4 H+ + SufBCD with bound [4Fe-4S] cluster -> [4Fe-4S] iron-sulfur cluster + SufBCD scaffold complex  (cytosol)
   Genes: WP_036132176.1 and WP_036132179.1 and WP_036132182.1 and WP_036132187.1

79. Lipoate synthase
   [4Fe-4S] iron-sulfur cluster + 2 S-Adenosyl-L-methionine + H+ + NAD+ + Octanoate (protein bound) -> [2Fe-2S] iron-sulfur cluster + 2 5'-Deoxyadenosine + 2 Fe2+ + Lipoate (protein bound) + 2 L-Methionine + NADH  (cytosol)
   Genes: WP_036131814.1

80. Biotin synthase
   [2Fe-2S] iron-sulfur cluster + S-Adenosyl-L-methionine + Dethiobiotin -> [2Fe-1S] desulfurated iron-sulfur cluster + Biotin + 5'-Deoxyadenosine + H+ + L-Methionine  (cytosol)
   Genes: WP_036130613.1

81. SUF [2Fe-2S] regeneration
   [2Fe-1S] desulfurated iron-sulfur cluster + ATP + H2O + SufBCD scaffold complex + SufSE with bound sulfur -> ADP + 5 H+ + Phosphate + SufBCD with bound [2Fe-2S] cluster + SufSE sulfur acceptor complex  (cytosol)
   Genes: WP_036132176.1 and WP_036132179.1 and WP_036132182.1 and WP_036132184.1 and WP_036132193.1

82. SUF [2Fe-2S] Transfer
   4 H+ + SufBCD with bound [2Fe-2S] cluster -> [2Fe-2S] iron-sulfur cluster + SufBCD scaffold complex  (cytosol)
   Genes: WP_036132176.1 and WP_036132179.1 and WP_036132182.1 and WP_036132187.1

83. SUF Cysteine desulfuration
   L-Cysteine + SufSE sulfur acceptor complex -> L-Alanine + SufSE with bound sulfur  (cytosol)
   Genes: WP_036132184.1 and WP_036132193.1

84. Sirohydrochlorin ferrochelatase, EC 4.99.1.4
   Fe2+ + Sirohydrochlorin -> 3 H+ + Siroheme  (cytosol)
   Genes: WP_036128887.1 or WP_036129648.1

85. Gamma-glutamylcysteine synthetase, EC 6.3.2.2
   ATP + L-Cysteine + L-Glutamate -> ADP + Gamma-L-Glutamyl-L-cysteine + H+ + Phosphate  (cytosol)
   Genes: WP_036134156.1

86. Glutathione synthetase, EC 6.3.2.3
   ATP + Gamma-L-Glutamyl-L-cysteine + Glycine -> ADP + Reduced glutathione + H+ + Phosphate  (cytosol)
   Genes: WP_081849422.1

87. Formaldehyde glutathione ligase (spontaneous), EC 4.4.1.22
   Formaldehyde + Reduced glutathione <-> Hydroxymethylglutathione  (cytosol)
   Genes: none (spontaneous)

88. Formaldehyde dehydrogenase, EC 1.1.1, 1.1.1.284
   Hydroxymethylglutathione + NAD+ <-> S-Formylglutathione + H+ + NADH  (cytosol)
   Genes: WP_036133347.1 or WP_036133877.1

89. S-Formylglutathione hydralase, EC 3.1.2.12
   S-Formylglutathione + H2O -> Formate + Reduced glutathione + H+  (cytosol)
   Genes: WP_036133350.1

90. Glutathione oxidoreductase, EC 1.8.1.7
   Oxidized glutathione + H+ + NADPH <-> 2 Reduced glutathione + NADP+  (cytosol)
   Genes: WP_036129113.1

91. Glutathione hydralase (periplasmic), EC 3.4.19, 3.4.19.13
   Reduced glutathione + H2O -> Cys-Gly + L-Glutamate  (periplasm)
   Genes: WP_036129442.1

92. GTP cyclohydrolase I, EC 3.5.4.16
   GTP + H2O -> 2-Amino-4-hydroxy-6-(erythro-1,2,3-trihydroxypropyl)dihydropteridine triphosphate + Formate + H+  (cytosol)
   Genes: WP_036127451.1

93. Dihydroneopterin triphosphate pyrophosphatase, EC 3.6.1.67
   2-Amino-4-hydroxy-6-(erythro-1,2,3-trihydroxypropyl)dihydropteridine triphosphate + H2O -> Dihydroneopterin monophosphate + H+ + Diphosphate  (cytosol)
   Genes: WP_036128539.1 or WP_036129598.1 or WP_036131917.1 or WP_081849597.1

94. Dihydroneopterin monophosphate dephosphorylase, EC 3.6.1.-
   Dihydroneopterin monophosphate + H2O -> Dihydroneopterin + Phosphate  (cytosol)
   Genes: WP_036128539.1 or WP_036129598.1 or WP_081849597.1

95. Dihydroneopterin aldolase reversible, EC 4.1.2.25
   Dihydroneopterin <-> 6-hydroxymethyl dihydropterin + Glycolaldehyde  (cytosol)
   Genes: WP_081849587.1

96. 6-hydroxymethyl-dihydropterin pyrophosphokinase, EC 2.7.6.3
   6-hydroxymethyl dihydropterin + ATP -> 6-hydroxymethyl-dihydropterin pyrophosphate + AMP + H+  (cytosol)
   Genes: WP_036134331.1 or WP_036134338.1

97. GTP cyclohydrolase II (25drapp), EC 3.5.4.25
   GTP + 3 H2O -> 2,5-Diamino-6-(ribosylamino)-4-(3H)-pyrimidinone 5'-phosphate + Formate + 2 H+ + Diphosphate  (cytosol)
   Genes: WP_036131913.1

98. Diaminohydroxyphosphoribosylaminopryrimidine deaminase (25drapp), EC 3.5.4.26
   2,5-Diamino-6-(ribosylamino)-4-(3H)-pyrimidinone 5'-phosphate + H+ + H2O -> 5-Amino-6-(5'-phosphoribosylamino)uracil + Ammonium  (cytosol)
   Genes: WP_036134683.1

99. 5-amino-6-(5-phosphoribosylamino)uracil reductase, EC 1.1.1.193
   5-Amino-6-(5'-phosphoribosylamino)uracil + H+ + NADPH -> 5-Amino-6-(5'-phosphoribitylamino)uracil + NADP+  (cytosol)
   Genes: WP_036134683.1

100. Pyrimidine phosphatase, EC 3.1.3.-
   5-Amino-6-(5'-phosphoribitylamino)uracil + H2O -> 4-(1-D-Ribitylamino)-5-aminouracil + Phosphate  (cytosol)

101. GTP diphosphokinase, EC 2.7.6.5
   ATP + GTP -> AMP + Guanosine 3'-diphosphate 5'-triphosphate + H+  (cytosol)
   Genes: WP_036131626.1

102. Guanosine-5'-triphosphate,3'-diphosphate diphosphatase, EC 3.6.1.40
   Guanosine 3'-diphosphate 5'-triphosphate + H2O -> H+ + Phosphate + Guanosine 3',5'-bis(diphosphate)  (cytosol)
   Genes: WP_036134173.1

103. Guanosine-3',5'-bis(diphosphate) 3'-diphosphatase, EC 3.1.7.2
   H2O + Guanosine 3',5'-bis(diphosphate) -> GDP + Diphosphate  (cytosol)
   Genes: WP_036134301.1

104. Hydroxymethylpyrimidine kinase (ATP), EC 2.7.1.49
   4-Amino-5-hydroxymethyl-2-methylpyrimidine + ATP -> 4-Amino-2-methyl-5-phosphomethylpyrimidine + ADP + H+  (cytosol)
   Genes: WP_036133122.1 or WP_036134360.1 or WP_036134361.1

105. Isochorismate synthase, EC 5.4.4.2
   Chorismate <-> Isochorismate  (cytosol)

106. Isochorismatase, EC 3.3.2.1
   H2O + Isochorismate -> 2,3-Dihydro-2,3-dihydroxybenzoate + Pyruvate  (cytosol)

107. 2,3-dihydro-2,3-dihydroxybenzoate dehydrogenase, EC 1.3.1.28
   2,3-Dihydro-2,3-dihydroxybenzoate + NAD+ <-> 2,3-Dihydroxybenzoate + H+ + NADH  (cytosol)
   Genes: WP_036132291.1 or WP_081849471.1

108. 2,3-dihydroxybenzoate adenylate synthase, EC 2.7.7.58
   2,3-Dihydroxybenzoate + ATP + H+ -> (2,3-Dihydroxybenzoyl)adenylate + Diphosphate  (cytosol)

109. Enterochelin synthase
   3 (2,3-Dihydroxybenzoyl)adenylate + 3 L-seryl-AMP -> 6 AMP + Enterochelin + 6 H+  (cytosol)

110. Lipoyl(octanoyl) transferase
   H+ + Octanoyl-ACP (n-C8:0ACP) -> Acyl carrier protein + Octanoate (protein bound)  (cytosol)
   Genes: WP_036131859.1

111. 3-methyl-2-oxobutanoate hydroxymethyltransferase, EC 2.1.2.11
   3-Methyl-2-oxobutanoate + H2O + 5,10-Methylenetetrahydrofolate -> 2-Dehydropantoate + 5,6,7,8-Tetrahydrofolate  (cytosol)
   Genes: WP_036134336.1

112. 2-dehydropantoate 2-reductase, EC 1.1.1.169
   2-Dehydropantoate + H+ + NADPH -> NADP+ + (R)-Pantoate  (cytosol)
   Genes: WP_036129485.1 or WP_036133820.1

113. NAD diphosphatase, EC 3.6.1.9
   H2O + NAD+ -> AMP + 2 H+ + NMN  (cytosol)
   Genes: WP_036129245.1 or WP_036131592.1

114. Nicotinamide-nucleotide adenylyltransferase, EC 2.7.7.18
   ATP + H+ + NMN -> NAD+ + Diphosphate  (cytosol)
   Genes: WP_036131875.1

115. NAD kinase, EC 2.7.1.23
   ATP + NAD+ -> ADP + H+ + NADP+  (cytosol)
   Genes: WP_036128009.1

116. NAD nucleosidase, EC 3.5.1.-
   H2O + NAD+ -> ADPribose + H+ + Nicotinamide  (cytosol)

117. Nicotinamidase, EC 3.5.1.19
   H2O + Nicotinamide -> Nicotinate + Ammonium  (cytosol)
   Genes: WP_036129066.1 or WP_036133338.1

118. NAD synthase (nh3), EC 6.3.1.5
   ATP + Deamino-NAD+ + Ammonium -> AMP + H+ + NAD+ + Diphosphate  (cytosol)
   Genes: WP_036134611.1

119. Naphthoate synthase, EC 4.1.3.36
   O-Succinylbenzoyl-CoA -> CoA + 1,4-Dihydroxy-2-naphthoate  (cytosol)
   Genes: WP_036129470.1

120. Ribosylnicotinamide kinase, EC 2.7.1.22
   ATP + N Ribosylnicotinamide C11H15N2O5 -> ADP + H+ + NMN  (cytosol)
   Genes: WP_036130447.1

121. (L-seryl)adenylate synthase
   ATP + H+ + L-Serine <-> Diphosphate + L-seryl-AMP  (cytosol)
   Genes: WP_081849455.1

122. Tyrosine lyase, EC 4.1.99.19
   S-Adenosyl-L-methionine + NADPH + L-Tyrosine -> P-Cresol + 5'-Deoxyadenosine + Dehydroglycine + H+ + L-Methionine + NADP+  (cytosol)
   Genes: WP_036133097.1

123. Coproporphyrinogen oxidase (O2 required), EC 1.3.3.3
   Coproporphyrinogen III + 2 H+ + O2 -> 2 CO2 + 2 H2O + Protoporphyrinogen IX  (cytosol)
   Genes: WP_036133224.1

124. Protoporphyrinogen oxidase (aerobic), EC 1.3.3.4
   1.5 O2 + Protoporphyrinogen IX -> 3 H2O + Protoporphyrin  (cytosol)
   Genes: WP_036128968.1 or WP_036131790.1 or WP_036134363.1

125. Oxygen Independent coproporphyrinogen-III oxidase, EC 1.3.99.22
   2 S-Adenosyl-L-methionine + Coproporphyrinogen III -> 2 CO2 + 2 5'-Deoxyadenosine + 2 L-Methionine + Protoporphyrinogen IX  (cytosol)
   Genes: WP_036129732.1 or WP_036134257.1

126. Glutamate-1-semialdehyde aminotransferase, EC 5.4.3.8
   L-Glutamate 1-semialdehyde <-> 5-Amino-4-oxopentanoate  (cytosol)
   Genes: WP_036134359.1

127. Porphobilinogen synthase, EC 4.2.1.24
   2 5-Amino-4-oxopentanoate -> H+ + 2 H2O + Porphobilinogen  (cytosol)
   Genes: WP_036132808.1

128. Hydroxymethylbilane synthase, EC 4.3.1.8
   H2O + 4 Porphobilinogen -> Hydroxymethylbilane + 4 Ammonium  (cytosol)
   Genes: WP_036134195.1

129. Uroporphyrinogen-III synthase, EC 4.2.1.75
   Hydroxymethylbilane -> H2O + Uroporphyrinogen III  (cytosol)
   Genes: WP_036134193.1

130. Uroporphyrinogen methyltransferase, EC 2.1.1.107
   2 S-Adenosyl-L-methionine + Uroporphyrinogen III -> 2 S-Adenosyl-L-homocysteine + Dihydrosirohydrochlorin + H+  (cytosol)
   Genes: WP_036128887.1 or WP_036129648.1 or WP_036134191.1

131. Sirohydrochlorin dehydrogenase (NAD), EC 1.3.1.76
   Dihydrosirohydrochlorin + NAD+ -> H+ + NADH + Sirohydrochlorin  (cytosol)
   Genes: WP_036128887.1 or WP_036129648.1

132. Uroporphyrinogen decarboxylase (uroporphyrinogen III), EC 4.1.1.37
   4 H+ + Uroporphyrinogen III -> 4 CO2 + Coproporphyrinogen III  (cytosol)
   Genes: WP_036134696.1

133. Glutamyl-tRNA reductase, EC 1.2.1.70
   L-Glutamyl-tRNA(Glu) + H+ + NADPH -> L-Glutamate 1-semialdehyde + NADP+ + TRNA (Glu)  (cytosol)
   Genes: WP_036132034.1

134. Glutamyl-tRNA synthetase, EC 6.1.1.24
   ATP + L-Glutamate + TRNA (Glu) -> AMP + L-Glutamyl-tRNA(Glu) + Diphosphate  (cytosol)
   Genes: WP_036128421.1 or WP_036134348.1

Subsystem: Cofactor and Prosthetic Group Biosynthesis